Purine metabolism - Sinocyclocheilus rhinocerous
KEGG pathway srx00230
Organism: Sinocyclocheilus rhinocerous (Eukaryotes > Animals > Fishes > Cypriniformes)
Derived from the reference map by orthology, which does not show that the pathway is active here.
Class: Metabolism > Nucleotide metabolism

## De novo purine biosynthesis, PRPP + glutamine => IMP (module M00048, complete in this genome)
1. 5-Phospho-alpha-D-ribose 1-diphosphate + L-Glutamine => 5-Phosphoribosylamine. 5-Phosphoribosylamine + Diphosphate + L-Glutamate <=> L-Glutamine + 5-Phospho-alpha-D-ribose 1-diphosphate + H2O (R01072, EC 2.4.2.14). Catalysed by amidophosphoribosyltransferase: 107721366, 107737308.
2. 5-Phosphoribosylamine => 5'-Phosphoribosylglycinamide. ATP + 5-Phosphoribosylamine + Glycine <=> ADP + Orthophosphate + 5'-Phosphoribosylglycinamide (R04144, EC 6.3.4.13). Catalysed by phosphoribosylamine--glycine ligase / phosphoribosylglycinamide formyltransferase / phosphoribosylformylglycinamidine cyclo-ligase: gart (107726994).
3. 5'-Phosphoribosylglycinamide => 5'-Phosphoribosyl-N-formylglycinamide. 10-Formyltetrahydrofolate + 5'-Phosphoribosylglycinamide <=> Tetrahydrofolate + 5'-Phosphoribosyl-N-formylglycinamide (R04325, EC 2.1.2.2). Catalysed by phosphoribosylamine--glycine ligase / phosphoribosylglycinamide formyltransferase / phosphoribosylformylglycinamidine cyclo-ligase: gart.
4. 5'-Phosphoribosyl-N-formylglycinamide => 2-(Formamido)-N1-(5'-phosphoribosyl)acetamidine. ATP + 5'-Phosphoribosyl-N-formylglycinamide + L-Glutamine + H2O <=> ADP + Orthophosphate + 2-(Formamido)-N1-(5'-phosphoribosyl)acetamidine + L-Glutamate (R04463, EC 6.3.5.3). Catalysed by phosphoribosylformylglycinamidine synthase: 107737373, pfas (107737297).
5. 2-(Formamido)-N1-(5'-phosphoribosyl)acetamidine => Aminoimidazole ribotide. ATP + 2-(Formamido)-N1-(5'-phosphoribosyl)acetamidine <=> ADP + Orthophosphate + Aminoimidazole ribotide (R04208, EC 6.3.3.1). Catalysed by phosphoribosylamine--glycine ligase / phosphoribosylglycinamide formyltransferase / phosphoribosylformylglycinamidine cyclo-ligase: gart.
6. Aminoimidazole ribotide => 5-Carboxyamino-1-(5-phospho-D-ribosyl)imidazole. Reaction R07404. No gene is listed for this step.
7. 5-Carboxyamino-1-(5-phospho-D-ribosyl)imidazole <=> 1-(5-Phospho-D-ribosyl)-5-amino-4-imidazolecarboxylate. Reaction R07405. No gene is listed for this step.
Alternative to steps 6-7: Aminoimidazole ribotide <=> 1-(5-Phospho-D-ribosyl)-5-amino-4-imidazolecarboxylate. 1-(5-Phospho-D-ribosyl)-5-amino-4-imidazolecarboxylate <=> Aminoimidazole ribotide + CO2 (R04209, EC 4.1.1.21). Catalysed by phosphoribosylaminoimidazole carboxylase / phosphoribosylaminoimidazole-succinocarboxamide synthase: 107721365, 107737306.
8. 1-(5-Phospho-D-ribosyl)-5-amino-4-imidazolecarboxylate <=> 1-(5'-Phosphoribosyl)-5-amino-4-(N-succinocarboxamide)-imidazole. ATP + 1-(5-Phospho-D-ribosyl)-5-amino-4-imidazolecarboxylate + L-Aspartate <=> ADP + Orthophosphate + 1-(5'-Phosphoribosyl)-5-amino-4-(N-succinocarboxamide)-imidazole (R04591, EC 6.3.2.6). Catalysed by phosphoribosylaminoimidazole carboxylase / phosphoribosylaminoimidazole-succinocarboxamide synthase: 107721365, 107737306.
9. 1-(5'-Phosphoribosyl)-5-amino-4-(N-succinocarboxamide)-imidazole <=> 1-(5'-Phosphoribosyl)-5-amino-4-imidazolecarboxamide. 1-(5'-Phosphoribosyl)-5-amino-4-(N-succinocarboxamide)-imidazole <=> Fumarate + 1-(5'-Phosphoribosyl)-5-amino-4-imidazolecarboxamide (R04559, EC 4.3.2.2). Catalysed by adenylosuccinate lyase: adsl (107740606), 107710036.
10. 1-(5'-Phosphoribosyl)-5-amino-4-imidazolecarboxamide => 1-(5'-Phosphoribosyl)-5-formamido-4-imidazolecarboxamide. 10-Formyltetrahydrofolate + 1-(5'-Phosphoribosyl)-5-amino-4-imidazolecarboxamide <=> Tetrahydrofolate + 1-(5'-Phosphoribosyl)-5-formamido-4-imidazolecarboxamide (R04560, EC 2.1.2.3). Catalysed by phosphoribosylaminoimidazolecarboxamide formyltransferase / IMP cyclohydrolase: 107750055, 107750210.
11. 1-(5'-Phosphoribosyl)-5-formamido-4-imidazolecarboxamide <=> IMP. IMP + H2O <=> 1-(5'-Phosphoribosyl)-5-formamido-4-imidazolecarboxamide (R01127, EC 3.5.4.10). Catalysed by phosphoribosylaminoimidazolecarboxamide formyltransferase / IMP cyclohydrolase: 107750055, 107750210.

## Adenine ribonucleotide degradation, AMP => Urate (module M00958, complete in this genome)
1. AMP => IMP. AMP + H2O <=> IMP + Ammonia (R00181, EC 3.5.4.6). Catalysed by AMP deaminase: ampd3b (107730623), ampd2a (107711379), 107738364, ampd2b (107731155), 107711926, ampd1 (107725305), 107725341, 107740331.
2. IMP => Inosine. IMP + H2O <=> Inosine + Orthophosphate (R01126, EC 3.1.3.5). Catalysed by 5'-nucleotidase: 107716328, 107707024, 107724290, 107710055, nt5c1ab (107719399), 107744123, 107738462, nt5m (107719901), 107712434, 107707668, 107708657, 107713283, 107729075, 107758759; 5'-nucleotidase: 107731502, nt5e (107742986).
3. From the substrate of step 1: AMP => Adenosine. AMP + H2O <=> Adenosine + Orthophosphate (R00183, EC 3.1.3.5). Catalysed by 5'-nucleotidase: 107716328, 107707024, 107724290, 107710055, nt5c1ab, 107744123, 107738462, nt5m, 107712434, 107707668, 107708657, 107713283, 107729075, 107758759; 5'-nucleotidase: 107731502, nt5e.
4. Adenosine => Inosine. Adenosine + H2O <=> Inosine + Ammonia (R01560, EC 3.5.4.4). Catalysed by adenosine deaminase: 107716171, ada (107737507); purine-nucleoside/S-methyl-5'-thioadenosine phosphorylase / adenosine deaminase: 107713702, 107748901; adenosine deaminase CECR1: 107711479, 107732789, 107725927, 107707423.
5. Inosine <=> Hypoxanthine. Inosine + Orthophosphate <=> Hypoxanthine + alpha-D-Ribose 1-phosphate (R01863, EC 2.4.2.1). Catalysed by purine-nucleoside phosphorylase: 107755717, 107750205, 107727769, 107726338, 107728028, 107727193, pnp5a (107747996), 107705461, pnp5b (107730396), 107738767; purine-nucleoside/S-methyl-5'-thioadenosine phosphorylase / adenosine deaminase: 107713702, 107748901.
6. Hypoxanthine => Xanthine. Hypoxanthine + NAD+ + H2O <=> Xanthine + NADH + H+ (R01768, EC 1.17.1.4). Catalysed by xanthine dehydrogenase/oxidase: 107733164, 107752765. Alternatively: Hypoxanthine + Oxygen + H2O <=> Xanthine + Hydrogen peroxide (R01769, EC 1.17.3.2). Catalysed by xanthine dehydrogenase/oxidase: 107733164, 107752765.
7. Xanthine => Urate. Xanthine + NAD+ + H2O <=> Urate + NADH + H+ (R02103, EC 1.17.1.4). Catalysed by xanthine dehydrogenase/oxidase: 107733164, 107752765. Alternatively: Xanthine + H2O + Oxygen <=> Urate + Hydrogen peroxide (R02107, EC 1.17.3.2). Catalysed by xanthine dehydrogenase/oxidase: 107733164, 107752765.

## Purine degradation, xanthine => urea (module M00546, complete in this genome)
1. Xanthine => Urate. Reaction R02103 (107733164, 107752765), as in step 7 of module M00958. Alternatively: Reaction R02107 (107733164, 107752765), as in step 7 of module M00958.
2. Urate => 5-Hydroxyisourate. Urate + Oxygen + H2O <=> 5-Hydroxyisourate + Hydrogen peroxide (R02106, EC 1.7.3.3). Catalysed by urate oxidase: 107742901.
3. 5-Hydroxyisourate => 5-Hydroxy-2-oxo-4-ureido-2,5-dihydro-1H-imidazole-5-carboxylate. 5-Hydroxyisourate + H2O <=> 5-Hydroxy-2-oxo-4-ureido-2,5-dihydro-1H-imidazole-5-carboxylate (R06601, EC 3.5.2.17). Catalysed by 5-hydroxyisourate hydrolase: 107723959, 107754979, uraha (107740931).
4. 5-Hydroxy-2-oxo-4-ureido-2,5-dihydro-1H-imidazole-5-carboxylate => (S)-Allantoin. 5-Hydroxy-2-oxo-4-ureido-2,5-dihydro-1H-imidazole-5-carboxylate <=> (S)-Allantoin + CO2 (R06604, EC 4.1.1.97). Catalysed by 2-oxo-4-hydroxy-4-carboxy-5-ureidoimidazoline decarboxylase: 107716415, 107705192.
5. (S)-Allantoin <=> Allantoate. (S)-Allantoin + H2O <=> Allantoate (R02425, EC 3.5.2.5). Catalysed by allantoinase: 107752646, 107733245.
6. Allantoate <=> Urea. Allantoate + H2O <=> (S)-Ureidoglycolate + Urea (R02422, EC 3.5.3.4). Catalysed by allantoicase: 107721279, 107726426.

## Adenine ribonucleotide biosynthesis, IMP => ADP,ATP (module M00049, complete in this genome)
1. IMP => N6-(1,2-Dicarboxyethyl)-AMP. GTP + IMP + L-Aspartate <=> GDP + Orthophosphate + N6-(1,2-Dicarboxyethyl)-AMP (R01135, EC 6.3.4.4). Catalysed by adenylosuccinate synthase: adss1 (107716041), adss2l (107756158), 107726566, 107747588, 107733748, 107715360.
2. N6-(1,2-Dicarboxyethyl)-AMP => AMP. N6-(1,2-Dicarboxyethyl)-AMP <=> Fumarate + AMP (R01083, EC 4.3.2.2). Catalysed by adenylosuccinate lyase: adsl, 107710036.
3. AMP <=> ADP. ATP + AMP <=> 2 ADP (R00127, EC 2.7.4.3). Catalysed by adenylate kinase: 107710539, 107724312, 107709188, 107715674, 107731024, ak5 (107708748), 107751872, 107741445, 107750871, ak7a (107747964), ak8 (107709704), 107740835, ak1 (107741502), 107751777; adenylate kinase: ak6 (107744419); adenylate/nucleoside-diphosphate kinase: ak9 (107710556). Alternatively: Nucleoside triphosphate + AMP <=> NDP + ADP (R00333, EC 2.7.4.10). Catalysed by nucleoside-triphosphate--adenylate kinase: 107744244, 107713310.
4. ADP <=> ATP. ATP + NDP <=> ADP + Nucleoside triphosphate (R00331, EC 2.7.4.6). Catalysed by nucleoside-diphosphate kinase: 107732015, 107746317, 107745909, nme7 (107731836), 107715653, 107718576, nme6 (107723520), 107757730, 107727143, nme3 (107754444), 107734222; adenylate/nucleoside-diphosphate kinase: ak9.

## Guanine ribonucleotide biosynthesis, IMP => GDP,GTP (module M00050, complete in this genome)
1. IMP => Xanthosine 5'-phosphate. IMP + NAD+ + H2O <=> Xanthosine 5'-phosphate + NADH + H+ (R01130, EC 1.1.1.205). Catalysed by IMP dehydrogenase: impdh1a (107710381), 107719966, impdh2 (107717516), 107732997, 107711965, 107725554.
2. Xanthosine 5'-phosphate => GMP. ATP + Xanthosine 5'-phosphate + Ammonia <=> AMP + Diphosphate + GMP (R01230, EC 6.3.5.2). Catalysed by GMP synthase (glutamine-hydrolysing): 107711774, gmps (107748079). Alternatively: ATP + Xanthosine 5'-phosphate + L-Glutamine + H2O <=> AMP + Diphosphate + GMP + L-Glutamate (R01231, EC 6.3.5.2). Catalysed by GMP synthase (glutamine-hydrolysing): 107711774, gmps.
3. GMP <=> GDP. ATP + GMP <=> ADP + GDP (R00332, EC 2.7.4.8). Catalysed by guanylate kinase: guk1a (107711703), 107758268, 107750510, 107727516.
4. GDP <=> GTP. ATP + GDP <=> ADP + GTP (R00330, EC 2.7.4.6). Catalysed by nucleoside-diphosphate kinase: 107732015, 107746317, 107745909, nme7, 107715653, 107718576, nme6, 107757730, 107727143, nme3, 107734222; adenylate/nucleoside-diphosphate kinase: ak9.

## Guanine ribonucleotide degradation, GMP => Urate (module M00959, complete in this genome)
1. GMP => Guanosine. GMP + H2O <=> Guanosine + Orthophosphate (R01227, EC 3.1.3.5). Catalysed by 5'-nucleotidase: 107716328, 107707024, 107724290, 107710055, nt5c1ab, 107744123, 107738462, nt5m, 107712434, 107707668, 107708657, 107713283, 107729075, 107758759; 5'-nucleotidase: 107731502, nt5e.
2. Guanosine <=> Guanine. Guanosine + Orthophosphate <=> Guanine + alpha-D-Ribose 1-phosphate (R02147, EC 2.4.2.1). Catalysed by purine-nucleoside phosphorylase: 107755717, 107750205, 107727769, 107726338, 107728028, 107727193, pnp5a, 107705461, pnp5b, 107738767; purine-nucleoside/S-methyl-5'-thioadenosine phosphorylase / adenosine deaminase: 107713702, 107748901.
3. Guanine => Xanthine. Guanine + H2O <=> Xanthine + Ammonia (R01676, EC 3.5.4.3). Catalysed by guanine deaminase: gda (107744427), 107738299.
4. Xanthine => Urate. Reaction R02103 (107733164, 107752765), as in step 7 of module M00958. Alternatively: Reaction R02107 (107733164, 107752765), as in step 7 of module M00958.

## Deoxyribonucleotide biosynthesis, ADP/GDP/CDP/UDP => dATP/dGTP/dCTP/dUTP (module M00053, complete in this genome)
1. ADP => dADP. dADP + Thioredoxin disulfide + H2O <=> Thioredoxin + ADP (R02017, EC 1.17.4.1). Catalysed by ribonucleoside-diphosphate reductase subunit M1: rrm1 (107749935); ribonucleoside-diphosphate reductase subunit M2: rrm2b (107724293), 107710585, rrm2 (107721304), 107756588.
2. dADP <=> dATP. ATP + dADP <=> ADP + dATP (R01137, EC 2.7.4.6). Catalysed by nucleoside-diphosphate kinase: 107732015, 107746317, 107745909, nme7, 107715653, 107718576, nme6, 107757730, 107727143, nme3, 107734222; adenylate/nucleoside-diphosphate kinase: ak9.
3. New starting compound: GDP => dGDP. dGDP + Thioredoxin disulfide + H2O <=> GDP + Thioredoxin (R02019, EC 1.17.4.1). Catalysed by ribonucleoside-diphosphate reductase subunit M1: rrm1; ribonucleoside-diphosphate reductase subunit M2: rrm2b, 107710585, rrm2, 107756588.
4. dGDP <=> dGTP. ATP + dGDP <=> ADP + dGTP (R01857, EC 2.7.4.6). Catalysed by nucleoside-diphosphate kinase: 107732015, 107746317, 107745909, nme7, 107715653, 107718576, nme6, 107757730, 107727143, nme3, 107734222; adenylate/nucleoside-diphosphate kinase: ak9.
5. New starting compound: CDP => dCDP. dCDP + Thioredoxin disulfide + H2O <=> Thioredoxin + CDP (R02024, EC 1.17.4.1). Catalysed by ribonucleoside-diphosphate reductase subunit M1: rrm1; ribonucleoside-diphosphate reductase subunit M2: rrm2b, 107710585, rrm2, 107756588.
6. dCDP => dCTP. ATP + dCDP <=> ADP + dCTP (R02326, EC 2.7.4.6). Catalysed by nucleoside-diphosphate kinase: 107732015, 107746317, 107745909, nme7, 107715653, 107718576, nme6, 107757730, 107727143, nme3, 107734222; adenylate/nucleoside-diphosphate kinase: ak9.
7. New starting compound: UDP => dUDP. dUDP + Thioredoxin disulfide + H2O <=> Thioredoxin + UDP (R02018, EC 1.17.4.1). Catalysed by ribonucleoside-diphosphate reductase subunit M1: rrm1; ribonucleoside-diphosphate reductase subunit M2: rrm2b, 107710585, rrm2, 107756588.
8. dUDP => dUTP. ATP + dUDP <=> ADP + dUTP (R02331, EC 2.7.4.6). Catalysed by nucleoside-diphosphate kinase: 107732015, 107746317, 107745909, nme7, 107715653, 107718576, nme6, 107757730, 107727143, nme3, 107734222; adenylate/nucleoside-diphosphate kinase: ak9.

## Further reactions
D-Ribose 5-phosphate => 5-Phospho-alpha-D-ribose 1-diphosphate. ATP + D-Ribose 5-phosphate <=> AMP + 5-Phospho-alpha-D-ribose 1-diphosphate (R01049, EC 2.7.6.1). Catalysed by ribose-phosphate pyrophosphokinase: 107746314, 107746148, 107748636, 107733231.
1-(5'-Phosphoribosyl)-5-amino-4-imidazolecarboxamide <=> 5-Amino-4-imidazolecarboxyamide. 1-(5'-Phosphoribosyl)-5-amino-4-imidazolecarboxamide + Diphosphate <=> 5-Amino-4-imidazolecarboxyamide + 5-Phospho-alpha-D-ribose 1-diphosphate (R04378, EC 2.4.2.7). Catalysed by adenine phosphoribosyltransferase: aprt (107716501), 107730167.
Hypoxanthine => IMP. IMP + Diphosphate <=> Hypoxanthine + 5-Phospho-alpha-D-ribose 1-diphosphate (R01132, EC 2.4.2.8). Catalysed by hypoxanthine phosphoribosyltransferase: hprt1l (107723981), 107742623, hprt1 (107732710), 107751968.
Adenine <=> Deoxyadenosine. Deoxyadenosine + Orthophosphate <=> Adenine + 2-Deoxy-D-ribose 1-phosphate (R02557, EC 2.4.2.1). Catalysed by purine-nucleoside phosphorylase: 107755717, 107750205, 107727769, 107726338, 107728028, 107727193, pnp5a, 107705461, pnp5b, 107738767.
Deoxyadenosine => dAMP. ATP + Deoxyadenosine <=> ADP + dAMP (R02089, EC 2.7.1.76). Catalysed by deoxycitidine/deoxyadenosine/deoxyguanosine kinase: 107756157, 107715300, 107752943, 107720908.
dAMP <=> dADP. ATP + dAMP <=> ADP + dADP (R01547, EC 2.7.4.3). Catalysed by adenylate kinase: 107710539, 107724312, 107709188, 107715674, 107731024, ak5, 107751872, 107741445, 107750871, ak7a, ak8, 107740835, ak1, 107751777; adenylate kinase: ak6; adenylate/nucleoside-diphosphate kinase: ak9.
dAMP <=> Deoxyadenosine. dAMP + H2O <=> Deoxyadenosine + Orthophosphate (R02088, EC 3.1.3.5, 3.1.3.89). Catalysed by 5'-nucleotidase: 107716328, 107707024, 107724290, 107710055, nt5c1ab, 107744123, 107738462, nt5m, 107712434, 107707668, 107708657, 107713283, 107729075, 107758759; 5'-deoxynucleotidase: 107716823, 107727645; 5'-nucleotidase: 107731502, nt5e.
Deoxyadenosine => Deoxyinosine. Deoxyadenosine + H2O <=> Deoxyinosine + Ammonia (R02556, EC 3.5.4.4). Catalysed by adenosine deaminase: 107716171, ada; adenosine deaminase CECR1: 107711479, 107732789, 107725927, 107707423.
Deoxyinosine <=> Hypoxanthine. Deoxyinosine + Orthophosphate <=> Hypoxanthine + 2-Deoxy-D-ribose 1-phosphate (R02748, EC 2.4.2.1). Catalysed by purine-nucleoside phosphorylase: 107755717, 107750205, 107727769, 107726338, 107728028, 107727193, pnp5a, 107705461, pnp5b, 107738767.
Adenine => 8-Hydroxyadenine. Adenine + NAD+ + H2O <=> 8-Hydroxyadenine + NADH + H+ (R12987, EC 1.17.1.4). Catalysed by xanthine dehydrogenase/oxidase: 107733164, 107752765.
8-Hydroxyadenine => 2,8-Dihydroxyadenine. 8-Hydroxyadenine + NAD+ + H2O <=> 2,8-Dihydroxyadenine + NADH + H+ (R12988, EC 1.17.1.4). Catalysed by xanthine dehydrogenase/oxidase: 107733164, 107752765.
8-Hydroxyadenine => 2,8-Dihydroxyadenine. 8-Hydroxyadenine + H2O + Oxygen <=> 2,8-Dihydroxyadenine + Hydrogen peroxide (R12990, EC 1.17.3.2). Catalysed by xanthine dehydrogenase/oxidase: 107733164, 107752765.
Adenine => 8-Hydroxyadenine. Adenine + H2O + Oxygen <=> 8-Hydroxyadenine + Hydrogen peroxide (R12989, EC 1.17.3.2). Catalysed by xanthine dehydrogenase/oxidase: 107733164, 107752765.
AMP <=> Adenine. AMP + Diphosphate <=> Adenine + 5-Phospho-alpha-D-ribose 1-diphosphate (R00190, EC 2.4.2.7). Catalysed by adenine phosphoribosyltransferase: aprt, 107730167.
Adenosine <=> AMP. ATP + Adenosine <=> ADP + AMP (R00185, EC 2.7.1.20). Catalysed by adenosine kinase: 107718675, 107748208, 107725426, adka (107743514).
Adenosine <=> Adenine. Adenosine + Orthophosphate <=> Adenine + alpha-D-Ribose 1-phosphate (R01561, EC 2.4.2.1). Catalysed by purine-nucleoside phosphorylase: 107755717, 107750205, 107727769, 107726338, 107728028, 107727193, pnp5a, 107705461, pnp5b, 107738767; purine-nucleoside/S-methyl-5'-thioadenosine phosphorylase / adenosine deaminase: 107713702, 107748901.
Xanthine => Xanthosine 5'-phosphate. Xanthosine 5'-phosphate + Diphosphate <=> Xanthine + 5-Phospho-alpha-D-ribose 1-diphosphate (R02142, EC 2.4.2.8). Catalysed by hypoxanthine phosphoribosyltransferase: hprt1l, 107742623, hprt1, 107751968.
Xanthosine 5'-phosphate => Xanthosine. Xanthosine 5'-phosphate + H2O <=> Xanthosine + Orthophosphate (R02719, EC 3.1.3.5). Catalysed by 5'-nucleotidase: 107716328, 107707024, 107724290, 107710055, nt5c1ab, 107744123, 107738462, nt5m, 107712434, 107707668, 107708657, 107713283, 107729075, 107758759; 5'-nucleotidase: 107731502, nt5e.
Xanthosine <=> Xanthine. Xanthosine + Orthophosphate <=> Xanthine + alpha-D-Ribose 1-phosphate (R02297, EC 2.4.2.1). Catalysed by purine-nucleoside phosphorylase: 107755717, 107750205, 107727769, 107726338, 107728028, 107727193, pnp5a, 107705461, pnp5b, 107738767.
ADP => AMP. ADP + H2O <=> AMP + Orthophosphate (R00122, EC 3.6.1.5). Catalysed by apyrase: 107721165, 107755533, 107732432, entpd8 (107712074), 107751912, 107707825.
P1,P4-Bis(5'-adenosyl)tetraphosphate => ATP. P1,P4-Bis(5'-adenosyl)tetraphosphate + H2O <=> ATP + AMP (R00184, EC 3.6.1.17). Catalysed by bis(5'-nucleosidyl)-tetraphosphatase: 107739745, 107754633.
ATP => ADP. ATP + H2O <=> ADP + Orthophosphate (R00086, EC 3.6.1.15, 3.6.1.5, 3.6.1.-). Catalysed by adenosinetriphosphatase: 107757974, 107709699; apyrase: 107721165, 107755533, 107732432, entpd8, 107751912, 107707825; nucleoside-triphosphatase: ntpcr (107719699).
ATP => AMP. ATP + H2O <=> AMP + Diphosphate (R00087, EC 3.6.1.9). Catalysed by ectonucleotide pyrophosphatase/phosphodiesterase family member 1/3: 107745282, 107747745, 107733306.
ATP => 3',5'-Cyclic AMP. ATP <=> 3',5'-Cyclic AMP + Diphosphate (R00089, EC 4.6.1.1). Catalysed by adenylate cyclase 1: adcy1b (107722299), 107712833, 107708029, 107721119; adenylate cyclase 2: 107711297, 107746972, adcy2 (107754795), 107751899; adenylate cyclase 3: 107708319; adenylate cyclase 4: 107720483, 107740771; adenylate cyclase 5: 107722865, adcy5 (107714401); adenylate cyclase 6: 107723117, adcy6b (107716189), 107705664, 107745452; adenylate cyclase 7: 107750233, 107742778; adenylate cyclase 8: 107726739, 107721761, 107733159, 107749169, 107743294; adenylate cyclase 9: 107755348, 107718568, 107715643, 107742090.
3',5'-Cyclic AMP => AMP. 3',5'-Cyclic AMP + H2O <=> AMP (R00191, EC 3.1.4.17, 3.1.4.53). Catalysed by cAMP-specific phosphodiesterase 4: 107709115, pde4ca (107722623), pde4bb (107719260), pde4ba (107709191), 107710914, 107709350, 107709896, 107706744, 107725012, 107757940, 107739135, 107743883, 107747102; cGMP-inhibited 3',5'-cyclic phosphodiesterase B: 107750617, 107754680; dual 3',5'-cyclic-AMP and -GMP phosphodiesterase 11: 107716907, 107725813, pde11al (107743218), 107744711; calcium/calmodulin-dependent 3',5'-cyclic nucleotide phosphodiesterase: 107755361, 107713666, 107712805, 107732053, 107716994, 107757825; cGMP-dependent 3',5'-cyclic phosphodiesterase: pde2a (107729592); high affinity cAMP-specific 3',5'-cyclic phosphodiesterase 7: 107705260, 107721883; high affinity cAMP-specific and IBMX-insensitive 3',5'-cyclic phosphodiesterase 8: pde8b (107720919), 107727395; cAMP and cAMP-inhibited cGMP 3',5'-cyclic phosphodiesterase 10: 107717825, 107754764; cGMP-inhibited 3',5'-cyclic phosphodiesterase A: 107729133, 107707962.
GMP => IMP. IMP + Ammonia + NADP+ <=> GMP + NADPH + H+ (R01134, EC 1.7.1.7). Catalysed by GMP reductase: 107724294, gmpr2 (107753927), 107743819.
Guanine => GMP. GMP + Diphosphate <=> Guanine + 5-Phospho-alpha-D-ribose 1-diphosphate (R01229, EC 2.4.2.8). Catalysed by hypoxanthine phosphoribosyltransferase: hprt1l, 107742623, hprt1, 107751968.
GDP => GMP. GDP + H2O <=> GMP + Orthophosphate (R00328, EC 3.6.1.5, 3.6.1.6). Catalysed by apyrase: 107721165, 107755533, 107732432, entpd8, 107751912, 107707825; ectonucleoside triphosphate diphosphohydrolase 5/6: 107717107, entpd5b (107756050), 107732262, 107733529, 107739256; soluble calcium-activated nucleotidase 1: 107717471, cant1a (107732154); ectonucleoside triphosphate diphosphohydrolase 4: 107747713, 107710847.
dGTP => dGMP. dGTP + H2O <=> dGMP + Diphosphate (R01855, EC 3.6.1.-). Catalysed by XTP/dITP diphosphohydrolase: 107712840, 107733807.
dGMP <=> Deoxyguanosine. dGMP + H2O <=> Deoxyguanosine + Orthophosphate (R01968, EC 3.1.3.5, 3.1.3.89). Catalysed by 5'-nucleotidase: 107716328, 107707024, 107724290, 107710055, nt5c1ab, 107744123, 107738462, nt5m, 107712434, 107707668, 107708657, 107713283, 107729075, 107758759; 5'-deoxynucleotidase: 107716823, 107727645; 5'-nucleotidase: 107731502, nt5e.
Deoxyguanosine <=> dGMP. ATP + Deoxyguanosine <=> ADP + dGMP (R01967, EC 2.7.1.113). Catalysed by deoxycitidine/deoxyadenosine/deoxyguanosine kinase: 107756157, 107715300, 107752943, 107720908; deoxyguanosine kinase: dguok (107740006).
dGMP <=> dGDP. ATP + dGMP <=> ADP + dGDP (R02090, EC 2.7.4.8). Catalysed by guanylate kinase: guk1a, 107758268, 107750510, 107727516.
N6-Succino-2-amino-2'-deoxyadenylate => dZMP. N6-Succino-2-amino-2'-deoxyadenylate <=> dZMP + Fumarate (R12851, EC 4.3.2.2). Catalysed by adenylosuccinate lyase: adsl, 107710036.
dZMP => dZDP. dZMP + ATP <=> dZDP + ADP (R12852, EC 2.7.4.8). Catalysed by guanylate kinase: guk1a, 107758268, 107750510, 107727516.
dZDP => dZTP. dZDP + ATP <=> dZTP + ADP (R12853, EC 2.7.4.6). Catalysed by nucleoside-diphosphate kinase: 107732015, 107746317, 107745909, nme7, 107715653, 107718576, nme6, 107757730, 107727143, nme3, 107734222.
Deoxyguanosine <=> Guanine. Deoxyguanosine + Orthophosphate <=> Guanine + 2-Deoxy-D-ribose 1-phosphate (R01969, EC 2.4.2.1). Catalysed by purine-nucleoside phosphorylase: 107755717, 107750205, 107727769, 107726338, 107728028, 107727193, pnp5a, 107705461, pnp5b, 107738767.
GTP => GDP. GTP + H2O <=> GDP + Orthophosphate (R00335, EC 3.6.1.5). Catalysed by apyrase: 107721165, 107755533, 107732432, entpd8, 107751912, 107707825.
GTP => GMP. GTP + H2O <=> GMP + Diphosphate (R00426, EC 3.6.1.9). Catalysed by ectonucleotide pyrophosphatase/phosphodiesterase family member 1/3: 107745282, 107747745, 107733306.
Guanosine 3'-diphosphate 5'-triphosphate <=> Guanosine 3',5'-bis(diphosphate). Guanosine 3'-diphosphate 5'-triphosphate + H2O <=> Guanosine 3',5'-bis(diphosphate) + Orthophosphate (R03409, EC 3.6.1.11). Catalysed by exopolyphosphatase: 107756020, 107705398.
Guanosine 3',5'-bis(diphosphate) <=> GDP. Guanosine 3',5'-bis(diphosphate) + H2O <=> GDP + Diphosphate (R00336, EC 3.1.7.2). Catalysed by guanosine-3',5'-bis(diphosphate) 3'-pyrophosphohydrolase: 107730237, 107757611.
GTP => 3',5'-Cyclic GMP. GTP <=> 3',5'-Cyclic GMP + Diphosphate (R00434, EC 4.6.1.1, 4.6.1.2). Catalysed by guanylate cyclase, other: 107741773, 107715168, 107732462; adenylate cyclase 1: adcy1b, 107712833, 107708029, 107721119; adenylate cyclase 2: 107711297, 107746972, adcy2, 107751899; adenylate cyclase 3: 107708319; adenylate cyclase 4: 107720483, 107740771; adenylate cyclase 5: 107722865, adcy5; adenylate cyclase 6: 107723117, adcy6b, 107705664, 107745452; adenylate cyclase 7: 107750233, 107742778; adenylate cyclase 8: 107726739, 107721761, 107733159, 107749169, 107743294; adenylate cyclase 9: 107755348, 107718568, 107715643, 107742090; guanylate cyclase soluble subunit alpha: 107706059, gucy1a1 (107714653), 107725744; guanylate cyclase soluble subunit beta: 107744030, gucy1b2 (107751157), 107714654, 107757623; heat-stable enterotoxin receptor: 107734784, gucy2ca (107745524), gucy2cb (107734164); guanylate cyclase 2D/E: 107734113; guanylate cyclase 2F: 107711560, gucy2f (107714181), 107756577, gc2 (107707923); atrial natriuretic peptide receptor 1: 107717786, 107731544, 107741766, 107754786; atrial natriuretic peptide receptor 2: 107715696, 107730344, 107746469; guanylate cyclase 2G: 107755438, 107722192.
3',5'-Cyclic GMP => GMP. 3',5'-Cyclic GMP + H2O <=> GMP (R01234, EC 3.1.4.17, 3.1.4.35). Catalysed by rod cGMP-specific 3',5'-cyclic phosphodiesterase subunit alpha: pde6a (107756707); cGMP-inhibited 3',5'-cyclic phosphodiesterase B: 107750617, 107754680; dual 3',5'-cyclic-AMP and -GMP phosphodiesterase 11: 107716907, 107725813, pde11al, 107744711; calcium/calmodulin-dependent 3',5'-cyclic nucleotide phosphodiesterase: 107755361, 107713666, 107712805, 107732053, 107716994, 107757825; rod cGMP-specific 3',5'-cyclic phosphodiesterase subunit beta: 107706500, 107708533; cone cGMP-specific 3',5'-cyclic phosphodiesterase subunit alpha': 107708882, pde6c (107743955); retinal rod rhodopsin-sensitive cGMP 3',5'-cyclic phosphodiesterase subunit delta: 107709174, pde6d (107730192); retinal rod rhodopsin-sensitive cGMP 3',5'-cyclic phosphodiesterase subunit gamma: pde6gb (107755456), 107705921, pde6ga (107718572), 107753242; retinal cone rhodopsin-sensitive cGMP 3',5'-cyclic phosphodiesterase subunit gamma: 107733865, 107737993, 107724721, pde6hb (107751601); high affinity cGMP-specific 3',5'-cyclic phosphodiesterase 9: 107712935, pde9ac (107709113), 107713699, 107717273, 107741933, 107744331, pde9aa (107748891), 107714389; cGMP-specific 3',5'-cyclic phosphodiesterase: pde5ab (107730120), 107732593; cGMP-dependent 3',5'-cyclic phosphodiesterase: pde2a; cAMP and cAMP-inhibited cGMP 3',5'-cyclic phosphodiesterase 10: 107717825, 107754764; cGMP-inhibited 3',5'-cyclic phosphodiesterase A: 107729133, 107707962.
GTP => P1,P4-Bis(5'-guanosyl) tetraphosphate. P1,P4-Bis(5'-guanosyl) tetraphosphate + H2O <=> GTP + GMP (R01232, EC 3.6.1.17). Catalysed by bis(5'-nucleosidyl)-tetraphosphatase: 107739745, 107754633.
P1,P3-Bis(5'-adenosyl) triphosphate => ADP. P1,P3-Bis(5'-adenosyl) triphosphate + H2O <=> ADP + AMP (R00187, EC 3.6.1.29). Catalysed by bis(5'-adenosyl)-triphosphatase: fhit (107750995); ectonucleotide pyrophosphatase/phosphodiesterase family member 4: 107717235, 107733460.
ITP => IDP. ITP + H2O <=> IDP + Orthophosphate (R00719, EC 3.6.1.5). Catalysed by apyrase: 107721165, 107755533, 107732432, entpd8, 107751912, 107707825.
IDP <=> ITP. ATP + IDP <=> ADP + ITP (R00722, EC 2.7.4.6). Catalysed by nucleoside-diphosphate kinase: 107732015, 107746317, 107745909, nme7, 107715653, 107718576, nme6, 107757730, 107727143, nme3, 107734222; adenylate/nucleoside-diphosphate kinase: ak9.
ITP => IMP. ITP + H2O <=> IMP + Diphosphate (R00720, EC 3.6.1.66). Catalysed by XTP/dITP diphosphohydrolase: 107712840, 107733807.
IDP => IMP. IDP + H2O <=> IMP + Orthophosphate (R00961, EC 3.6.1.5, 3.6.1.6, 3.6.1.64). Catalysed by apyrase: 107721165, 107755533, 107732432, entpd8, 107751912, 107707825; ectonucleoside triphosphate diphosphohydrolase 5/6: 107717107, entpd5b, 107732262, 107733529, 107739256; soluble calcium-activated nucleotidase 1: 107717471, cant1a; ectonucleoside triphosphate diphosphohydrolase 4: 107747713, 107710847; U8 snoRNA-decapping enzyme: 107737722, 107741343.
ADP-ribose => D-Ribose 5-phosphate. ADP-ribose + H2O <=> AMP + D-Ribose 5-phosphate (R01054, EC 3.6.1.13). Catalysed by ADP-ribose diphosphatase / 8-oxo-dGDP phosphatase / ADP-D-ribose pyrophosphorylase: 107743836, 107726016; ADP-ribose diphosphatase: nudt9 (107755585), 107729190.
alpha-D-Ribose 1-phosphate <=> D-Ribose 5-phosphate (R01057, EC 5.4.2.2, 5.4.2.7). Catalysed by phosphoglucomutase: 107731639, 107754779, 107719261, 107739071; phosphoglucomutase / phosphopentomutase: 107746017.
P1,P4-Bis(5'-xanthosyl) tetraphosphate => XTP. P1,P4-Bis(5'-xanthosyl) tetraphosphate + H2O <=> XTP + Xanthosine 5'-phosphate (R02805, EC 3.6.1.17). Catalysed by bis(5'-nucleosidyl)-tetraphosphatase: 107739745, 107754633.
XTP => Xanthosine 5'-phosphate. XTP + H2O <=> Xanthosine 5'-phosphate + Diphosphate (R02720, EC 3.6.1.66). Catalysed by XTP/dITP diphosphohydrolase: 107712840, 107733807.
dIDP <=> dITP. ATP + dIDP <=> ADP + dITP (R03530, EC 2.7.4.6). Catalysed by nucleoside-diphosphate kinase: 107732015, 107746317, 107745909, nme7, 107715653, 107718576, nme6, 107757730, 107727143, nme3, 107734222; adenylate/nucleoside-diphosphate kinase: ak9.
dITP => 2'-Deoxyinosine 5'-phosphate. dITP + H2O <=> 2'-Deoxyinosine 5'-phosphate + Diphosphate (R03531, EC 3.6.1.66). Catalysed by XTP/dITP diphosphohydrolase: 107712840, 107733807.
dIDP => 2'-Deoxyinosine 5'-phosphate. dIDP + H2O <=> 2'-Deoxyinosine 5'-phosphate + Orthophosphate (R10235, EC 3.6.1.64). Catalysed by U8 snoRNA-decapping enzyme: 107737722, 107741343.
Sulfate => Adenylyl sulfate. ATP + Sulfate <=> Diphosphate + Adenylyl sulfate (R00529, EC 2.7.7.4). Catalysed by 3'-phosphoadenosine 5'-phosphosulfate synthase: 107706845, 107715960, 107724695, 107744767, 107729340, 107753426.
Adenylyl sulfate => 3'-Phosphoadenylyl sulfate. ATP + Adenylyl sulfate <=> ADP + 3'-Phosphoadenylyl sulfate (R00509, EC 2.7.1.25). Catalysed by 3'-phosphoadenosine 5'-phosphosulfate synthase: 107706845, 107715960, 107724695, 107744767, 107729340, 107753426.

## Compounds on the reference map, across all species
ATP; ADP; CO2; Ammonia; AMP; GDP; Glycine; DNA; GTP; RNA; Glyoxylate; 3'-Phosphoadenylyl sulfate; Adenosine 3',5'-bisphosphate; Sulfate; L-Glutamine; ITP; Urea; IDP; D-Ribose 5-phosphate; 5-Phospho-alpha-D-ribose 1-diphosphate; IMP; dATP; GMP; Adenine; Carbamoyl phosphate; dADP; Oxalate; Adenosine; Adenylyl sulfate; Guanine; Hypoxanthine; dGTP; HCO3-; Inosine; ADP-ribose; Deoxyguanosine; dAMP; dGDP; dGMP; Urate; Xanthine; Guanosine; Allantoate; Deoxyadenosine; 3',5'-Cyclic AMP; (S)-Ureidoglycolate; alpha-D-Ribose 1-phosphate; Xanthosine 5'-phosphate; XTP; Oxalureate; 3',5'-Cyclic GMP; Guanosine 3',5'-bis(diphosphate); P1,P4-Bis(5'-adenosyl)tetraphosphate; P1,P4-Bis(5'-guanosyl) tetraphosphate; dIDP; dITP; 3'-AMP; Oxamate; Xanthosine; (S)-Ureidoglycine; (R)(-)-Allantoin; (S)-Allantoin; 2',3'-Cyclic AMP; N-Formiminoglycine; 5-Phosphoribosylamine; Aminoimidazole ribotide; Adenosine tetraphosphate; Inosine 5'-tetraphosphate; N6-(1,2-Dicarboxyethyl)-AMP; 5'-Phosphoribosylglycinamide; 5-Amino-4-imidazolecarboxyamide; 5'-Phosphoribosyl-N-formylglycinamide; P1,P4-Bis(5'-xanthosyl) tetraphosphate; Guanosine 3'-diphosphate 5'-triphosphate; 2-(Formamido)-N1-(5'-phosphoribosyl)acetamidine; 1-(5'-Phosphoribosyl)-5-amino-4-imidazolecarboxamide; 1-(5'-Phosphoribosyl)-5-formamido-4-imidazolecarboxamide; 1-(5-Phospho-D-ribosyl)-5-amino-4-imidazolecarboxylate; 1-(5'-Phosphoribosyl)-5-amino-4-(N-succinocarboxamide)-imidazole; 5-Aminoimidazole; Deoxyinosine; Urate-3-ribonucleoside; 5-Ureido-4-imidazole carboxylate; 5-Amino-4-imidazole carboxylate; Acetyl adenylate; Guanosine 3'-phosphate; 2',3'-Cyclic GMP; Imidazolone; 2'-Deoxyinosine 5'-phosphate; P1,P3-Bis(5'-adenosyl) triphosphate; 5'-Benzoylphosphoadenosine; 5'-Butyrylphosphoinosine; 5-Hydroxyisourate; 5-Hydroxy-2-oxo-4-ureido-2,5-dihydro-1H-imidazole-5-carboxylate; 5-Carboxyamino-1-(5-phospho-D-ribosyl)imidazole; N6-Succino-2-amino-2'-deoxyadenylate; dZMP; dZDP; dZTP; 8-Hydroxyadenine; 2,8-Dihydroxyadenine

## Modules complete in this genome
De novo purine biosynthesis, PRPP + glutamine => IMP (M00048)
Adenine ribonucleotide biosynthesis, IMP => ADP,ATP (M00049)
Guanine ribonucleotide biosynthesis, IMP => GDP,GTP (M00050)
Deoxyribonucleotide biosynthesis, ADP/GDP/CDP/UDP => dATP/dGTP/dCTP/dUTP (M00053)
PRPP biosynthesis, ribose-5P => PRPP (M00005)
Purine degradation, xanthine => urea (M00546)
Guanine ribonucleotide degradation, GMP => Urate (M00959)
Adenine ribonucleotide degradation, AMP => Urate (M00958)

## Related pathways
Pentose phosphate pathway; Arginine biosynthesis; Alanine, aspartate and glutamate metabolism; Glycine, serine and threonine metabolism; Histidine metabolism; Glyoxylate and dicarboxylate metabolism; Thiamine metabolism; Riboflavin metabolism; Folate biosynthesis
